A KEGG organism pathway
Organism: Dyella kyungheensis (Prokaryotes > Bacteria > other Gammaproteobacteria > Dyella)
Genes are placed on KEGG's reference pathway by orthology. The organism may not use every step.
Only part of this genome's gene assignments is listed here.

Reaction sequence 1 (genes listed for only part of it):
1) Acetyl-[acyl-carrier protein] + Malonyl-[acyl-carrier protein] => Acetoacetyl-[acp]. Acetyl-[acyl-carrier protein] + Malonyl-[acyl-carrier protein] <=> Acetoacetyl-[acp] + CO2 + Acyl-carrier protein (R04355, EC 2.3.1.179). Catalysed by 3-oxoacyl-[acyl-carrier-protein] synthase II: fabF (ACN9MB_07795).
2) Acetoacetyl-[acp] <=> (3R)-3-Hydroxybutanoyl-[acyl-carrier protein]. Reaction R04533.
3) (3R)-3-Hydroxybutanoyl-[acyl-carrier protein] <=> But-2-enoyl-[acyl-carrier protein]. Reaction R04428.
4) But-2-enoyl-[acyl-carrier protein] <=> Butyryl-[acp]. Butyryl-[acp] + NAD+ <=> But-2-enoyl-[acyl-carrier protein] + NADH + H+ (R04429, EC 1.3.1.9). Catalysed by enoyl-[acyl-carrier protein] reductase / trans-2-enoyl-CoA reductase (NAD+): fabV (ACN9MB_12025).
5) Butyryl-[acp] + Malonyl-[acyl-carrier protein] => 3-Oxohexanoyl-[acp]. Butyryl-[acp] + Malonyl-[acyl-carrier protein] <=> 3-Oxohexanoyl-[acp] + CO2 + Acyl-carrier protein (R04952, EC 2.3.1.179). Catalysed by 3-oxoacyl-[acyl-carrier-protein] synthase II: fabF.
6) 3-Oxohexanoyl-[acp] <=> (3R)-3-Hydroxyhexanoyl-[acyl-carrier protein]. Reaction R04953.
7) (3R)-3-Hydroxyhexanoyl-[acyl-carrier protein] <=> trans-Hex-2-enoyl-[acp]. Reaction R04954.
8) trans-Hex-2-enoyl-[acp] <=> Hexanoyl-[acp]. Hexanoyl-[acp] + NAD+ <=> trans-Hex-2-enoyl-[acp] + NADH + H+ (R04955, EC 1.3.1.9). Catalysed by enoyl-[acyl-carrier protein] reductase / trans-2-enoyl-CoA reductase (NAD+): fabV.
9) Hexanoyl-[acp] + Malonyl-[acyl-carrier protein] => 3-Oxooctanoyl-[acp]. Hexanoyl-[acp] + Malonyl-[acyl-carrier protein] <=> 3-Oxooctanoyl-[acp] + CO2 + Acyl-carrier protein (R04957, EC 2.3.1.179). Catalysed by 3-oxoacyl-[acyl-carrier-protein] synthase II: fabF.
10) 3-Oxooctanoyl-[acp] <=> (3R)-3-Hydroxyoctanoyl-[acyl-carrier protein]. Reaction R04536.
11) (3R)-3-Hydroxyoctanoyl-[acyl-carrier protein] <=> trans-Oct-2-enoyl-[acp]. Reaction R04537.
12) trans-Oct-2-enoyl-[acp] <=> Octanoyl-[acp]. Octanoyl-[acp] + NAD+ <=> trans-Oct-2-enoyl-[acp] + NADH + H+ (R04958, EC 1.3.1.9). Catalysed by enoyl-[acyl-carrier protein] reductase / trans-2-enoyl-CoA reductase (NAD+): fabV.
13) Octanoyl-[acp] + Malonyl-[acyl-carrier protein] => 3-Oxodecanoyl-[acp]. Octanoyl-[acp] + Malonyl-[acyl-carrier protein] <=> 3-Oxodecanoyl-[acp] + CO2 + Acyl-carrier protein (R04960, EC 2.3.1.179). Catalysed by 3-oxoacyl-[acyl-carrier-protein] synthase II: fabF.
14) 3-Oxodecanoyl-[acp] <=> (3R)-3-Hydroxydecanoyl-[acyl-carrier protein]. Reaction R04534.
15) (3R)-3-Hydroxydecanoyl-[acyl-carrier protein] <=> trans-Dec-2-enoyl-[acp]. Reaction R04535.
16) trans-Dec-2-enoyl-[acp] <=> Decanoyl-[acp]. Decanoyl-[acp] + NAD+ <=> trans-Dec-2-enoyl-[acp] + NADH + H+ (R04961, EC 1.3.1.9). Catalysed by enoyl-[acyl-carrier protein] reductase / trans-2-enoyl-CoA reductase (NAD+): fabV.
17) Decanoyl-[acp] + Malonyl-[acyl-carrier protein] => 3-Oxododecanoyl-[acp]. Decanoyl-[acp] + Malonyl-[acyl-carrier protein] <=> 3-Oxododecanoyl-[acp] + CO2 + Acyl-carrier protein (R04963, EC 2.3.1.179). Catalysed by 3-oxoacyl-[acyl-carrier-protein] synthase II: fabF.
18) 3-Oxododecanoyl-[acp] <=> (3R)-3-Hydroxydodecanoyl-[acyl-carrier protein]. Reaction R04964.
19) (3R)-3-Hydroxydodecanoyl-[acyl-carrier protein] <=> trans-Dodec-2-enoyl-[acp]. Reaction R04965.
20) trans-Dodec-2-enoyl-[acp] <=> Dodecanoyl-[acyl-carrier protein]. Dodecanoyl-[acyl-carrier protein] + NAD+ <=> trans-Dodec-2-enoyl-[acp] + NADH + H+ (R04724, EC 1.3.1.9). Catalysed by enoyl-[acyl-carrier protein] reductase / trans-2-enoyl-CoA reductase (NAD+): fabV.
21) Dodecanoyl-[acyl-carrier protein] + Malonyl-[acyl-carrier protein] => 3-Oxotetradecanoyl-[acp]. Dodecanoyl-[acyl-carrier protein] + Malonyl-[acyl-carrier protein] <=> 3-Oxotetradecanoyl-[acp] + CO2 + Acyl-carrier protein (R04726, EC 2.3.1.179). Catalysed by 3-oxoacyl-[acyl-carrier-protein] synthase II: fabF.
22) 3-Oxotetradecanoyl-[acp] <=> (3R)-3-Hydroxytetradecanoyl-[acyl-carrier protein]. Reaction R04566.
23) (3R)-3-Hydroxytetradecanoyl-[acyl-carrier protein] <=> trans-Tetradec-2-enoyl-[acp]. Reaction R04568.
24) trans-Tetradec-2-enoyl-[acp] <=> Tetradecanoyl-[acp]. Tetradecanoyl-[acp] + NAD+ <=> trans-Tetradec-2-enoyl-[acp] + NADH + H+ (R04966, EC 1.3.1.9). Catalysed by enoyl-[acyl-carrier protein] reductase / trans-2-enoyl-CoA reductase (NAD+): fabV.
25) Tetradecanoyl-[acp] + Malonyl-[acyl-carrier protein] => 3-Oxohexadecanoyl-[acp]. Tetradecanoyl-[acp] + Malonyl-[acyl-carrier protein] <=> 3-Oxohexadecanoyl-[acp] + CO2 + Acyl-carrier protein (R04968, EC 2.3.1.179). Catalysed by 3-oxoacyl-[acyl-carrier-protein] synthase II: fabF.
26) 3-Oxohexadecanoyl-[acp] <=> (3R)-3-Hydroxypalmitoyl-[acyl-carrier protein]. Reaction R04543.
27) (3R)-3-Hydroxypalmitoyl-[acyl-carrier protein] <=> trans-Hexadec-2-enoyl-[acp]. Reaction R04544.
28) trans-Hexadec-2-enoyl-[acp] <=> Hexadecanoyl-[acp]. Hexadecanoyl-[acp] + NAD+ <=> trans-Hexadec-2-enoyl-[acp] + NADH + H+ (R04969, EC 1.3.1.9). Catalysed by enoyl-[acyl-carrier protein] reductase / trans-2-enoyl-CoA reductase (NAD+): fabV.

Further reactions:
- Acetyl-CoA <=> Malonyl-CoA. ATP + Acetyl-CoA + HCO3- <=> ADP + Orthophosphate + Malonyl-CoA (R00742, EC 6.4.1.2). Catalysed by acetyl-CoA carboxylase, biotin carboxylase subunit: accC (ACN9MB_02915); acetyl-CoA carboxylase carboxyl transferase subunit beta: accD (ACN9MB_08245); acetyl-CoA carboxylase biotin carboxyl carrier protein: accB (ACN9MB_02920).
- Hexadecanoic acid => Palmitoyl-CoA. ATP + Hexadecanoic acid + CoA <=> AMP + Palmitoyl-CoA + Diphosphate (R01280, EC 6.2.1.3). Catalysed by long-chain-fatty-acid---CoA ligase: ACN9MB_12305.
- Acyl-[acyl-carrier protein] + Malonyl-[acyl-carrier protein] => 3-Oxoacyl-[acyl-carrier protein]. Acyl-[acyl-carrier protein] + Malonyl-[acyl-carrier protein] <=> 3-Oxoacyl-[acyl-carrier protein] + CO2 + Acyl-carrier protein (R02768, EC 2.3.1.179). Catalysed by 3-oxoacyl-[acyl-carrier-protein] synthase II: fabF.
- trans-2,3-Dehydroacyl-[acyl-carrier protein] <=> Acyl-[acyl-carrier protein]. Acyl-[acyl-carrier protein] + NAD+ <=> trans-2,3-Dehydroacyl-[acyl-carrier protein] + NADH + H+ (R01403, EC 1.3.1.9). Catalysed by enoyl-[acyl-carrier protein] reductase / trans-2-enoyl-CoA reductase (NAD+): fabV.
- Hexadecanoyl-[acp] + Malonyl-[acyl-carrier protein] => 3-Oxostearoyl-[acp]. Hexadecanoyl-[acp] + Malonyl-[acyl-carrier protein] <=> 3-Oxostearoyl-[acp] + Acyl-carrier protein + CO2 (R07762, EC 2.3.1.179). Catalysed by 3-oxoacyl-[acyl-carrier-protein] synthase II: fabF.
- Long-chain fatty acid => Long-chain acyl-CoA. ATP + Long-chain fatty acid + CoA <=> AMP + Diphosphate + Long-chain acyl-CoA (R00390, EC 6.2.1.3). Catalysed by long-chain-fatty-acid---CoA ligase: ACN9MB_12305.

The pathway described above: Fatty acid biosynthesis - Dyella kyungheensis
KEGG pathway dky00061
Class: Metabolism > Lipid metabolism

Modules complete in this genome:
- beta-Oxidation, acyl-CoA synthesis (M00086)
- Fatty acid biosynthesis, elongation (M00083)
